A KEGG organism pathway
Organism: Physcomitrium patens (spreading earthmoss) (Eukaryotes > Plants > other Land plants > Mosses)
Projected from a reference pathway through KEGG orthologs, so not all of it need apply to this organism.

[Reactions]
- 2-Aminoethylphosphonate => CMP-2-aminoethylphosphonate. CTP + 2-Aminoethylphosphonate <=> Diphosphate + CMP-2-aminoethylphosphonate (R04247, EC 2.7.7.14). Catalysed by ethanolamine-phosphate cytidylyltransferase: 112291546, 112294836.
- CMP-2-aminoethylphosphonate => Diacylglyceryl-2-aminoethylphosphonate. CMP-2-aminoethylphosphonate + 1,2-Diacyl-sn-glycerol <=> CMP + Diacylglyceryl-2-aminoethylphosphonate (R04920, EC 2.7.8.1). Catalysed by ethanolaminephosphotransferase: 112291621, 112294051.
- N-Trimethyl-2-aminoethylphosphonate => CMP-N-trimethyl-2-aminoethylphosphonate. CTP + N-Trimethyl-2-aminoethylphosphonate <=> Diphosphate + CMP-N-trimethyl-2-aminoethylphosphonate (R02590, EC 2.7.7.15). Catalysed by choline-phosphate cytidylyltransferase: 112286684, 112289863, 112292517.

This pathway is Phosphonate and phosphinate metabolism - Physcomitrium patens (spreading earthmoss).
KEGG pathway ppp00440
Class: Metabolism > Metabolism of other amino acids
